Organism: Phaeobacter italicus. Proteins placed by automatic annotation (unreviewed entries).

Sub-pathway: L-alanine and anthranilate from L-kynurenine
Step 1 of 1: kynureninase (EC 3.7.1.3). Genes: kynU (NIT7321_02361, A0A0H5D418)
  L-kynurenine + H2O = anthranilate + L-alanine + H(+) [RHEA:16813]
  3-hydroxy-L-kynurenine + H2O = 3-hydroxyanthranilate + L-alanine + H(+) [RHEA:25143]

Pathway: L-kynurenine degradation (amino-acid degradation) in Phaeobacter italicus.
